Organism: Citrus clementina
Source: MapMan bin assignment (PLAZA 5.0)

Genes assigned to this bin (1):
- LOC18031351

MapMan bin: Cellular respiration > pyruvate oxidation > mitochondrial pyruvate dehydrogenase complex > regulation > pyruvate dehydrogenase kinase
Identifier: 2.2.1.4.1
Parent bin: Cellular respiration > pyruvate oxidation > mitochondrial pyruvate dehydrogenase complex > regulation
